Thermocrinis minervae DSM 19557

Carbohydrate-active enzymes of this genome, by CAZy family (locus or protein name [GenBank protein]).
Taxonomy ID: 381751
Lineage: cellular organisms; Bacteria; Pseudomonadati; Aquificota; Aquificia; Aquificales; Aquificaceae; Thermocrinis
Glycoside Hydrolases (GH) in 7 proteins; GlycosylTransferases (GT) in 20 proteins; Carbohydrate Esterases (CE) in 2 proteins; Carbohydrate-Binding Modules (CBM) in 3 proteins

GH23 (3): SAMN05444391_0529 [SHK28042.1]; SAMN05444391_1294 [SHK51739.1]; SAMN05444391_0210 [SHK18767.1]
GH57 (1): SAMN05444391_1099 [SHK46273.1]
GH77 (1): SAMN05444391_0465 [SHK25841.1]
GH166+CE21 (1): SAMN05444391_0136 [SHK16829.1]
GT2 (4): SAMN05444391_1323 [SHK52606.1]; SAMN05444391_0941 [SHK41490.1]; SAMN05444391_0723 [SHK34283.1]; SAMN05444391_1331 [SHK52830.1]
GT4 (6): SAMN05444391_0946 [SHK41631.1]; SAMN05444391_0702 [SHK33489.1]; SAMN05444391_1333 [SHK52895.1]; SAMN05444391_1334 [SHK52918.1]; SAMN05444391_1145 [SHK47530.1]; SAMN05444391_0134 [SHK16784.1]
GT5 (1): SAMN05444391_1100 [SHK46296.1]
GT9 (2): SAMN05444391_0920 [SHK40930.1]; SAMN05444391_0981 [SHK42598.1]
GT19 (1): SAMN05444391_1000 [SHK43081.1]
GT28 (1): SAMN05444391_0006 [SHK13130.1]
GT35 (1): SAMN05444391_1098 [SHK46243.1]
GT51 (1): SAMN05444391_1148 [SHK47626.1]
GT119 (2): SAMN05444391_0424 [SHK24519.1]; SAMN05444391_0307 [SHK21652.1]
GTnc (1): SAMN05444391_1506 [SHK57549.1]
CE11 (1): SAMN05444391_0438 [SHK24953.1]
CBM48+GH13 (1): SAMN05444391_0466 [SHK25871.1]
CBM50 (1): SAMN05444391_1220 [SHK49754.1]
CBM50+CBM50+CBM50+CBM50 (1): SAMN05444391_0252 [SHK20003.1]